A KEGG organism pathway
Organism: Streptococcus salivarius CCHSS3 (Prokaryotes > Bacteria > Bacilli > Streptococcus)
Genes are placed on KEGG's reference pathway by orthology. The organism may not use every step.

## Reaction sequence 1
Step 1: Acetyl-[acyl-carrier protein] + Malonyl-[acyl-carrier protein] => Acetoacetyl-[acp]. Acetyl-[acyl-carrier protein] + Malonyl-[acyl-carrier protein] <=> Acetoacetyl-[acp] + CO2 + Acyl-carrier protein (R04355, EC 2.3.1.179). Catalysed by 3-oxoacyl-[acyl-carrier-protein] synthase II: fabF (SALIVB_0391).
Step 2: Acetoacetyl-[acp] <=> (3R)-3-Hydroxybutanoyl-[acyl-carrier protein]. (3R)-3-Hydroxybutanoyl-[acyl-carrier protein] + NADP+ <=> Acetoacetyl-[acp] + NADPH + H+ (R04533, EC 1.1.1.100). Catalysed by 3-oxoacyl-[acyl-carrier protein] reductase: fabG (SALIVB_0390).
Step 3: (3R)-3-Hydroxybutanoyl-[acyl-carrier protein] <=> But-2-enoyl-[acyl-carrier protein]. (3R)-3-Hydroxybutanoyl-[acyl-carrier protein] <=> But-2-enoyl-[acyl-carrier protein] + H2O (R04428, EC 4.2.1.59). Catalysed by 3-hydroxyacyl-[acyl-carrier-protein] dehydratase: fabZ (SALIVB_0393).
Step 4: But-2-enoyl-[acyl-carrier protein] <=> Butyryl-[acp]. Butyryl-[acp] + NAD+ <=> But-2-enoyl-[acyl-carrier protein] + NADH + H+ (R04429, EC 1.3.1.9). Catalysed by enoyl-[acyl-carrier protein] reductase II: fabK (SALIVB_0388).
Step 5: Butyryl-[acp] + Malonyl-[acyl-carrier protein] => 3-Oxohexanoyl-[acp]. Butyryl-[acp] + Malonyl-[acyl-carrier protein] <=> 3-Oxohexanoyl-[acp] + CO2 + Acyl-carrier protein (R04952, EC 2.3.1.179). Catalysed by 3-oxoacyl-[acyl-carrier-protein] synthase II: fabF.
Step 6: 3-Oxohexanoyl-[acp] <=> (3R)-3-Hydroxyhexanoyl-[acyl-carrier protein]. (3R)-3-Hydroxyhexanoyl-[acyl-carrier protein] + NADP+ <=> 3-Oxohexanoyl-[acp] + NADPH + H+ (R04953, EC 1.1.1.100). Catalysed by 3-oxoacyl-[acyl-carrier protein] reductase: fabG.
Step 7: (3R)-3-Hydroxyhexanoyl-[acyl-carrier protein] <=> trans-Hex-2-enoyl-[acp]. (3R)-3-Hydroxyhexanoyl-[acyl-carrier protein] <=> trans-Hex-2-enoyl-[acp] + H2O (R04954, EC 4.2.1.59). Catalysed by 3-hydroxyacyl-[acyl-carrier-protein] dehydratase: fabZ.
Step 8: trans-Hex-2-enoyl-[acp] <=> Hexanoyl-[acp]. Hexanoyl-[acp] + NAD+ <=> trans-Hex-2-enoyl-[acp] + NADH + H+ (R04955, EC 1.3.1.9). Catalysed by enoyl-[acyl-carrier protein] reductase II: fabK.
Step 9: Hexanoyl-[acp] + Malonyl-[acyl-carrier protein] => 3-Oxooctanoyl-[acp]. Hexanoyl-[acp] + Malonyl-[acyl-carrier protein] <=> 3-Oxooctanoyl-[acp] + CO2 + Acyl-carrier protein (R04957, EC 2.3.1.179). Catalysed by 3-oxoacyl-[acyl-carrier-protein] synthase II: fabF.
Step 10: 3-Oxooctanoyl-[acp] <=> (3R)-3-Hydroxyoctanoyl-[acyl-carrier protein]. (3R)-3-Hydroxyoctanoyl-[acyl-carrier protein] + NADP+ <=> 3-Oxooctanoyl-[acp] + NADPH + H+ (R04536, EC 1.1.1.100). Catalysed by 3-oxoacyl-[acyl-carrier protein] reductase: fabG.
Step 11: (3R)-3-Hydroxyoctanoyl-[acyl-carrier protein] <=> trans-Oct-2-enoyl-[acp]. (3R)-3-Hydroxyoctanoyl-[acyl-carrier protein] <=> trans-Oct-2-enoyl-[acp] + H2O (R04537, EC 4.2.1.59). Catalysed by 3-hydroxyacyl-[acyl-carrier-protein] dehydratase: fabZ.
Step 12: trans-Oct-2-enoyl-[acp] <=> Octanoyl-[acp]. Octanoyl-[acp] + NAD+ <=> trans-Oct-2-enoyl-[acp] + NADH + H+ (R04958, EC 1.3.1.9). Catalysed by enoyl-[acyl-carrier protein] reductase II: fabK.
Step 13: Octanoyl-[acp] + Malonyl-[acyl-carrier protein] => 3-Oxodecanoyl-[acp]. Octanoyl-[acp] + Malonyl-[acyl-carrier protein] <=> 3-Oxodecanoyl-[acp] + CO2 + Acyl-carrier protein (R04960, EC 2.3.1.179). Catalysed by 3-oxoacyl-[acyl-carrier-protein] synthase II: fabF.
Step 14: 3-Oxodecanoyl-[acp] <=> (3R)-3-Hydroxydecanoyl-[acyl-carrier protein]. (3R)-3-Hydroxydecanoyl-[acyl-carrier protein] + NADP+ <=> 3-Oxodecanoyl-[acp] + NADPH (R04534, EC 1.1.1.100). Catalysed by 3-oxoacyl-[acyl-carrier protein] reductase: fabG.
Step 15: (3R)-3-Hydroxydecanoyl-[acyl-carrier protein] <=> trans-Dec-2-enoyl-[acp]. (3R)-3-Hydroxydecanoyl-[acyl-carrier protein] <=> trans-Dec-2-enoyl-[acp] + H2O (R04535, EC 4.2.1.59). Catalysed by 3-hydroxyacyl-[acyl-carrier-protein] dehydratase: fabZ.
Step 16: trans-Dec-2-enoyl-[acp] <=> Decanoyl-[acp]. Decanoyl-[acp] + NAD+ <=> trans-Dec-2-enoyl-[acp] + NADH + H+ (R04961, EC 1.3.1.9). Catalysed by enoyl-[acyl-carrier protein] reductase II: fabK.
Step 17: Decanoyl-[acp] + Malonyl-[acyl-carrier protein] => 3-Oxododecanoyl-[acp]. Decanoyl-[acp] + Malonyl-[acyl-carrier protein] <=> 3-Oxododecanoyl-[acp] + CO2 + Acyl-carrier protein (R04963, EC 2.3.1.179). Catalysed by 3-oxoacyl-[acyl-carrier-protein] synthase II: fabF.
Step 18: 3-Oxododecanoyl-[acp] <=> (3R)-3-Hydroxydodecanoyl-[acyl-carrier protein]. (3R)-3-Hydroxydodecanoyl-[acyl-carrier protein] + NADP+ <=> 3-Oxododecanoyl-[acp] + NADPH + H+ (R04964, EC 1.1.1.100). Catalysed by 3-oxoacyl-[acyl-carrier protein] reductase: fabG.
Step 19: (3R)-3-Hydroxydodecanoyl-[acyl-carrier protein] <=> trans-Dodec-2-enoyl-[acp]. (3R)-3-Hydroxydodecanoyl-[acyl-carrier protein] <=> trans-Dodec-2-enoyl-[acp] + H2O (R04965, EC 4.2.1.59). Catalysed by 3-hydroxyacyl-[acyl-carrier-protein] dehydratase: fabZ.
Step 20: trans-Dodec-2-enoyl-[acp] <=> Dodecanoyl-[acyl-carrier protein]. Dodecanoyl-[acyl-carrier protein] + NAD+ <=> trans-Dodec-2-enoyl-[acp] + NADH + H+ (R04724, EC 1.3.1.9). Catalysed by enoyl-[acyl-carrier protein] reductase II: fabK.
Step 21: Dodecanoyl-[acyl-carrier protein] + Malonyl-[acyl-carrier protein] => 3-Oxotetradecanoyl-[acp]. Dodecanoyl-[acyl-carrier protein] + Malonyl-[acyl-carrier protein] <=> 3-Oxotetradecanoyl-[acp] + CO2 + Acyl-carrier protein (R04726, EC 2.3.1.179). Catalysed by 3-oxoacyl-[acyl-carrier-protein] synthase II: fabF.
Step 22: 3-Oxotetradecanoyl-[acp] <=> (3R)-3-Hydroxytetradecanoyl-[acyl-carrier protein]. (3R)-3-Hydroxytetradecanoyl-[acyl-carrier protein] + NADP+ <=> 3-Oxotetradecanoyl-[acp] + NADPH + H+ (R04566, EC 1.1.1.100). Catalysed by 3-oxoacyl-[acyl-carrier protein] reductase: fabG.
Step 23: (3R)-3-Hydroxytetradecanoyl-[acyl-carrier protein] <=> trans-Tetradec-2-enoyl-[acp]. (3R)-3-Hydroxytetradecanoyl-[acyl-carrier protein] <=> trans-Tetradec-2-enoyl-[acp] + H2O (R04568, EC 4.2.1.59). Catalysed by 3-hydroxyacyl-[acyl-carrier-protein] dehydratase: fabZ.
Step 24: trans-Tetradec-2-enoyl-[acp] <=> Tetradecanoyl-[acp]. Tetradecanoyl-[acp] + NAD+ <=> trans-Tetradec-2-enoyl-[acp] + NADH + H+ (R04966, EC 1.3.1.9). Catalysed by enoyl-[acyl-carrier protein] reductase II: fabK.
Step 25: Tetradecanoyl-[acp] + Malonyl-[acyl-carrier protein] => 3-Oxohexadecanoyl-[acp]. Tetradecanoyl-[acp] + Malonyl-[acyl-carrier protein] <=> 3-Oxohexadecanoyl-[acp] + CO2 + Acyl-carrier protein (R04968, EC 2.3.1.179). Catalysed by 3-oxoacyl-[acyl-carrier-protein] synthase II: fabF.
Step 26: 3-Oxohexadecanoyl-[acp] <=> (3R)-3-Hydroxypalmitoyl-[acyl-carrier protein]. (3R)-3-Hydroxypalmitoyl-[acyl-carrier protein] + NADP+ <=> 3-Oxohexadecanoyl-[acp] + NADPH + H+ (R04543, EC 1.1.1.100). Catalysed by 3-oxoacyl-[acyl-carrier protein] reductase: fabG.
Step 27: (3R)-3-Hydroxypalmitoyl-[acyl-carrier protein] <=> trans-Hexadec-2-enoyl-[acp]. (3R)-3-Hydroxypalmitoyl-[acyl-carrier protein] <=> trans-Hexadec-2-enoyl-[acp] + H2O (R04544, EC 4.2.1.59). Catalysed by 3-hydroxyacyl-[acyl-carrier-protein] dehydratase: fabZ.
Step 28: trans-Hexadec-2-enoyl-[acp] <=> Hexadecanoyl-[acp]. Hexadecanoyl-[acp] + NAD+ <=> trans-Hexadec-2-enoyl-[acp] + NADH + H+ (R04969, EC 1.3.1.9). Catalysed by enoyl-[acyl-carrier protein] reductase II: fabK.

## Reaction sequence 2 (genes listed for only part of it)
Step 1: Acetyl-CoA <=> Malonyl-CoA. ATP + Acetyl-CoA + HCO3- <=> ADP + Orthophosphate + Malonyl-CoA (R00742, EC 6.4.1.2). Catalysed by acetyl-CoA carboxylase, biotin carboxylase subunit: accC (SALIVB_0395); acetyl-CoA carboxylase carboxyl transferase subunit alpha: accA (SALIVB_0397); acetyl-CoA carboxylase carboxyl transferase subunit beta: accD (SALIVB_0396); acetyl-CoA carboxylase biotin carboxyl carrier protein: bccP (SALIVB_0392).
Step 2: Malonyl-CoA => Malonyl-[acyl-carrier protein]. Malonyl-CoA + Acyl-carrier protein <=> CoA + Malonyl-[acyl-carrier protein] (R01626, EC 2.3.1.39). Catalysed by [acyl-carrier-protein] S-malonyltransferase: fabD (SALIVB_0389).
Step 3: From the substrate of step 1: Acetyl-CoA => Acetyl-[acyl-carrier protein]. Reaction R01624. No gene is listed for this step.
Step 4: Acetyl-[acyl-carrier protein] + Malonyl-[acyl-carrier protein] => Acetoacetyl-[acp]. Reaction R04355 (fabF), as in step 1 of reaction sequence 1.
* Alternative to steps 3-4: Acetyl-CoA + Malonyl-[acyl-carrier protein] => Acetoacetyl-[acp]. Acetyl-CoA + Malonyl-[acyl-carrier protein] <=> Acetoacetyl-[acp] + CoA + CO2 (R10707, EC 2.3.1.180). Catalysed by 3-oxoacyl-[acyl-carrier-protein] synthase III: fabH (SALIVB_0386).

## Further reactions
* Acyl-[acyl-carrier protein] + Malonyl-[acyl-carrier protein] => 3-Oxoacyl-[acyl-carrier protein]. Acyl-[acyl-carrier protein] + Malonyl-[acyl-carrier protein] <=> 3-Oxoacyl-[acyl-carrier protein] + CO2 + Acyl-carrier protein (R02768, EC 2.3.1.179). Catalysed by 3-oxoacyl-[acyl-carrier-protein] synthase II: fabF.
* 3-Oxoacyl-[acyl-carrier protein] <=> (3R)-3-Hydroxyacyl-[acyl-carrier protein]. (3R)-3-Hydroxyacyl-[acyl-carrier protein] + NADP+ <=> 3-Oxoacyl-[acyl-carrier protein] + NADPH + H+ (R02767, EC 1.1.1.100). Catalysed by 3-oxoacyl-[acyl-carrier protein] reductase: fabG.
* (3R)-3-Hydroxyacyl-[acyl-carrier protein] <=> trans-2,3-Dehydroacyl-[acyl-carrier protein]. (3R)-3-Hydroxyacyl-[acyl-carrier protein] <=> trans-2,3-Dehydroacyl-[acyl-carrier protein] + H2O (R10208, EC 4.2.1.59). Catalysed by 3-hydroxyacyl-[acyl-carrier-protein] dehydratase: fabZ.
* trans-2,3-Dehydroacyl-[acyl-carrier protein] <=> Acyl-[acyl-carrier protein]. Acyl-[acyl-carrier protein] + NAD+ <=> trans-2,3-Dehydroacyl-[acyl-carrier protein] + NADH + H+ (R01403, EC 1.3.1.9). Catalysed by enoyl-[acyl-carrier protein] reductase II: fabK.
* Hexadecanoyl-[acp] + Malonyl-[acyl-carrier protein] => 3-Oxostearoyl-[acp]. Hexadecanoyl-[acp] + Malonyl-[acyl-carrier protein] <=> 3-Oxostearoyl-[acp] + Acyl-carrier protein + CO2 (R07762, EC 2.3.1.179). Catalysed by 3-oxoacyl-[acyl-carrier-protein] synthase II: fabF.
* 3-Oxostearoyl-[acp] <=> (3R)-3-Hydroxyoctadecanoyl-[acyl-carrier protein]. 3-Oxostearoyl-[acp] + NADPH + H+ <=> (3R)-3-Hydroxyoctadecanoyl-[acyl-carrier protein] + NADP+ (R07763, EC 1.1.1.100). Catalysed by 3-oxoacyl-[acyl-carrier protein] reductase: fabG.
* (3R)-3-Hydroxyoctadecanoyl-[acyl-carrier protein] <=> (2E)-Octadecenoyl-[acp]. (3R)-3-Hydroxyoctadecanoyl-[acyl-carrier protein] <=> (2E)-Octadecenoyl-[acp] + H2O (R07764, EC 2.3.1.-, 4.2.1.-). Catalysed by 3-hydroxyacyl-[acyl-carrier-protein] dehydratase: fabZ.
* (2E)-Octadecenoyl-[acp] <=> Octadecanoyl-[acyl-carrier protein]. (2E)-Octadecenoyl-[acp] + NADH + H+ <=> Octadecanoyl-[acyl-carrier protein] + NAD+ (R07765, EC 1.3.1.9). Catalysed by enoyl-[acyl-carrier protein] reductase II: fabK.
* trans-Dec-2-enoyl-[acp] <=> cis-Dec-3-enoyl-[acp] (R07639, EC 5.3.3.14). Catalysed by trans-2-decenoyl-[acyl-carrier protein] isomerase: paaG (SALIVB_0384).

## Compounds on the reference map, across all species
Acetyl-CoA; Malonyl-CoA; Palmitoyl-CoA; Acyl-[acyl-carrier protein]; Acyl-carrier protein; Hexadecanoic acid; Malonate; Long-chain fatty acid; 3-Oxoacyl-[acyl-carrier protein]; trans-2,3-Dehydroacyl-[acyl-carrier protein]; (9Z)-Octadecenoic acid; Oleoyl-[acyl-carrier protein]; Malonyl-[acyl-carrier protein]; (3R)-3-Hydroxyacyl-[acyl-carrier protein]; Octadecanoic acid; Decanoic acid; Dodecanoic acid; Long-chain acyl-CoA; Acetyl-[acyl-carrier protein]; Octadecanoyl-[acyl-carrier protein]; cis-Dec-3-enoyl-[acp]; But-2-enoyl-[acyl-carrier protein]; (3R)-3-Hydroxybutanoyl-[acyl-carrier protein]; (3R)-3-Hydroxydecanoyl-[acyl-carrier protein]; (3R)-3-Hydroxyoctanoyl-[acyl-carrier protein]; (3R)-3-Hydroxypalmitoyl-[acyl-carrier protein]; (3R)-3-Hydroxytetradecanoyl-[acyl-carrier protein]; Dodecanoyl-[acyl-carrier protein]; Acetoacetyl-[acp]; Butyryl-[acp]; 3-Oxohexanoyl-[acp]; (3R)-3-Hydroxyhexanoyl-[acyl-carrier protein]; trans-Hex-2-enoyl-[acp]; Hexanoyl-[acp]; 3-Oxooctanoyl-[acp]; trans-Oct-2-enoyl-[acp]; Octanoyl-[acp]; 3-Oxodecanoyl-[acp]; trans-Dec-2-enoyl-[acp]; Decanoyl-[acp]; 3-Oxododecanoyl-[acp]; (3R)-3-Hydroxydodecanoyl-[acyl-carrier protein]; trans-Dodec-2-enoyl-[acp]; 3-Oxotetradecanoyl-[acp]; trans-Tetradec-2-enoyl-[acp]; Tetradecanoyl-[acp]; 3-Oxohexadecanoyl-[acp]; trans-Hexadec-2-enoyl-[acp]; Hexadecanoyl-[acp]; Octanoic acid; Tetradecanoic acid; (9Z)-Hexadecenoic acid; 3-Oxostearoyl-[acp]; (3R)-3-Hydroxyoctadecanoyl-[acyl-carrier protein]; (2E)-Octadecenoyl-[acp]; Hexadecenoyl-[acyl-carrier protein]; Long-chain acyl-[acyl-carrier protein]; n-7 Unsaturated acyl-[acyl-carrier protein]

This pathway is Fatty acid biosynthesis - Streptococcus salivarius CCHSS3.
KEGG pathway ssr00061
Class: Metabolism > Lipid metabolism

## Modules complete in this genome
* Fatty acid biosynthesis, initiation (M00082)
* Fatty acid biosynthesis, elongation (M00083)

## Related pathways
* Citrate cycle (TCA cycle); Glycerolipid metabolism; Glycerophospholipid metabolism; Pyruvate metabolism; Lipoic acid metabolism
